One subsystem of AGORA2 Campylobacter concisus UNSWCD, a genome-scale metabolic model of Campylobacter concisus UNSWCD, version 2.01: 133 reactions and 31 genes (part 1 of 2).

1. S-adenosylhomocysteine nucleosidase, EC 3.2.2.9
   S-Adenosyl-L-homocysteine + Water => Adenine + S-Ribosyl-L-homocysteine  (cytosol)

2. 14-methyl-hexa-decanoyl-ACP[acyl-carrier-protein] transferase, EC 2.3.1.180
   14-methyl-hexa-decanoyl-ACP + Coenzyme A <=> acyl carrier protein + fa12coa,Anteiso-C17:0 CoA Anteisoheptadecanoyl-CoA  (cytosol)
   Genes: UNSWCD_RS00370 or WP_002939372.1
   MetaNetX MNXR53361

3. 2-methylbutanoyl-CoA[acyl-carrier-protein] transferase, EC 2.3.1.180
   2-methylbutanoyl-CoA(4-) + acyl carrier protein <=> 2-methylbutanoyl-ACP,2-methylbutyryl-ACP + Coenzyme A  (cytosol)
   Genes: UNSWCD_RS00370 or WP_002939372.1
   MetaNetX MNXR53357

4. 12-methyl-tetra-decanoyl-ACP[acyl-carrier-protein] transferase, EC 2.3.1.180
   12-methyl-tetra-decanoyl-ACP + Coenzyme A <=> acyl carrier protein + fa4coa,Anteiso-C15:0 CoA Anteisopentadecanoyl-CoA  (cytosol)
   Genes: UNSWCD_RS00370 or WP_002939372.1
   MetaNetX MNXR53360

5. 2-methylpropionyl-CoA[acyl-carrier-protein] transferase, EC 2.3.1.180
   acyl carrier protein + isobutyryl-CoA(4-) <=> 2-methylpropionyl-ACP,isobutyryl-ACP + Coenzyme A  (cytosol)
   Genes: UNSWCD_RS00370 or WP_002939372.1
   MetaNetX MNXR53359

6. 14-methyl-pentadecanoyl-ACP[acyl-carrier-protein] transferase, EC 2.3.1.180
   14-methyl-pentadecanoyl-ACP + Coenzyme A <=> acyl carrier protein + fa6coa,Iso-C16:0 CoA Isohexadecanoyl-CoA  (cytosol)
   Genes: UNSWCD_RS00370 or WP_002939372.1
   MetaNetX MNXR53365

7. 15-methyl-hexa-decanoyl-ACP[acyl-carrier-protein] transferase, EC 2.3.1.180
   15-methyl-hexa-decanoyl-ACP + Coenzyme A <=> acyl carrier protein + fa11coa, Iso-C17:0 CoA Isoheptadecanoyl-CoA  (cytosol)
   Genes: WP_002939372.1 or UNSWCD_RS00370
   MetaNetX MNXR53363

8. 13-methyl-tetra-decanoyl-ACP[acyl-carrier-protein] transferase, EC 2.3.1.180
   13-methyl-tetra-decanoyl-ACP + Coenzyme A <=> acyl carrier protein + fa3coa,Iso-C15:0 CoA Isopentadecanoyl-CoA  (cytosol)
   Genes: WP_002939372.1 or UNSWCD_RS00370
   MetaNetX MNXR53362

9. 12-methyl-tridecanoyl-ACP[acyl-carrier-protein] transferase, EC 2.3.1.180
   12-methyl-tridecanoyl-ACP + Coenzyme A <=> acyl carrier protein + fa1coa,Iso-C14:0 CoA Isotetradecanoyl-CoA  (cytosol)
   Genes: UNSWCD_RS00370 or WP_002939372.1
   MetaNetX MNXR53364

10. 3-methylbutanoyl-CoA[acyl-carrier-protein] transferase, EC 2.3.1.180
   acyl carrier protein + Isovaleryl-CoA <=> 3-methylbutanoyl-ACP,isovaleryl-ACP + Coenzyme A  (cytosol)
   Genes: UNSWCD_RS00370 or WP_002939372.1
   MetaNetX MNXR53358

11. hexadecanoyl-ACP[acyl-carrier-protein] transferase, EC 2.3.1.180
   Coenzyme A + Palmitoyl-ACP (n-C16:0ACP) <=> acyl carrier protein + Palmitoyl-CoA (n-C16:0CoA)  (cytosol)
   Genes: UNSWCD_RS00370 or WP_002939372.1
   MetaNetX MNXR78083

12. stearyl-ACP[acyl-carrier-protein] transferase, EC 2.3.1.180
   Coenzyme A + Octadecanoyl-ACP (n-C18:0ACP) <=> acyl carrier protein + Stearoyl-CoA (n-C18:0CoA)  (cytosol)
   Genes: WP_002939372.1 or UNSWCD_RS00370
   MetaNetX MNXR53368

13. tetradecanoyl-ACP[acyl-carrier-protein] transferase, EC 2.3.1.180
   Coenzyme A + Myristoyl-ACP (n-C14:0ACP) <=> acyl carrier protein + Tetradecanoyl-CoA (n-C14:0CoA)  (cytosol)
   Genes: WP_002939372.1 or UNSWCD_RS00370
   MetaNetX MNXR53366

14. myristoyl-1-acylglycerol-3-phosphate O-acyltransferase, EC 2.3.1.51
   1-tetradecanoyl-sn-glycerol 3-phosphate + Tetradecanoyl-CoA (n-C14:0CoA) => Coenzyme A + 1,2-ditetradecanoyl-sn-glycerol 3-phosphate  (cytosol)
   Genes: UNSWCD_RS06515
   MetaNetX MNXR94333

15. CDP-diacylglycerol synthetase (n-C14:0), EC 2.7.7.41
   CTP + proton + 1,2-ditetradecanoyl-sn-glycerol 3-phosphate => CDP-1,2-ditetradecanoylglycerol + Diphosphate  (cytosol)
   Genes: UNSWCD_RS01270 or WP_004317542.1
   MetaNetX MNXR82152

16. Phosphatidylglycerol synthase (n-C14:0), EC 2.7.8.5
   CDP-1,2-ditetradecanoylglycerol + Glycerol 3-phosphate => CMP + proton + Phosphatidylglycerophosphate (ditetradecanoyl, n-C14:0)  (cytosol)
   Genes: WP_002942169.1 or UNSWCD_RS07215
   MetaNetX MNXR69693

17. phosphatidylglycerol phosphate phosphatase (n-C14:0), EC 3.1.3.27
   Water + Phosphatidylglycerophosphate (ditetradecanoyl, n-C14:0) => Phosphatidylglycerol (ditetradecanoyl, n-C14:0) + hydrogenphosphate  (cytosol)
   Genes: UNSWCD_RS05140 or WP_002941068.1
   MetaNetX MNXR94243

18. Phosphatidylserine syntase (n-C14:0), EC 2.7.8.8
   CDP-1,2-ditetradecanoylglycerol + L-serine => CMP + proton + phosphatidylserine (ditetradecanoyl, n-C14:0)  (cytosol)
   Genes: UNSWCD_RS02655 or WP_021086093.1
   MetaNetX MNXR69813

19. Phosphatidylserine decarboxylase (n-C14:0), EC 4.1.1.65
   proton + phosphatidylserine (ditetradecanoyl, n-C14:0) => Carbon dioxide + phosphatidylethanolamine (ditetradecanoyl, n-C14:0)  (cytosol)
   Genes: WP_002940105.1 or UNSWCD_RS02495 or UNSWCD_RS03235 or WP_002939563.1 or WP_002939604.1
   MetaNetX MNXR69802

20. stearoyl-1-acylglycerol-3-phosphate O-acyltransferase, EC 2.3.1.51
   1-octadecanoyl-sn-glycerol 3-phosphate + Stearoyl-CoA (n-C18:0CoA) => Coenzyme A + 1,2-dioctadecanoyl-sn-glycerol 3-phosphate  (cytosol)
   Genes: UNSWCD_RS06515
   MetaNetX MNXR94334

21. CDP-diacylglycerol synthetase (n-C18:0), EC 2.7.7.41
   CTP + proton + 1,2-dioctadecanoyl-sn-glycerol 3-phosphate => CDP-1,2-dioctadecanoylglycerol + Diphosphate  (cytosol)
   Genes: WP_004317542.1 or UNSWCD_RS01270
   MetaNetX MNXR82154

22. Phosphatidylglycerol synthase (n-C18:0), EC 2.7.8.5
   CDP-1,2-dioctadecanoylglycerol + Glycerol 3-phosphate => CMP + proton + Phosphatidylglycerophosphate (dioctadecanoyl, n-C18:0)  (cytosol)
   Genes: UNSWCD_RS07215 or WP_002942169.1
   MetaNetX MNXR69698

23. phosphatidylglycerol phosphate phosphatase (n-C18:0), EC 3.1.3.27
   Water + Phosphatidylglycerophosphate (dioctadecanoyl, n-C18:0) => Phosphatidylglycerol (dioctadecanoyl, n-C18:0) + hydrogenphosphate  (cytosol)
   Genes: UNSWCD_RS05140 or WP_002941068.1
   MetaNetX MNXR69686

24. stearoyl-cardiolipin synthase, EC 2.7.8.-
   2 Phosphatidylglycerol (dioctadecanoyl, n-C18:0) <=> cardiolipin (tetraoctadecanoyl, n-C18:0) + Glycerol  (cytosol)
   MetaNetX MNXR80555

25. anteisoheptadecanoyl-cardiolipin synthase, EC 2.7.8.-
   2 Phosphatidylglycerol (14-methyl-hexadecanoyl, anteiso-C17) <=> cardiolipin (14-methyl-hexadecanoyl, anteiso-C17) + Glycerol  (cytosol)
   MetaNetX MNXR80557

26. isoheptadecanoyl-cardiolipin synthase, EC 2.7.8.-
   2 Phosphatidylglycerol (15-methyl-hexadecanoyl, iso-C17) <=> cardiolipin (15-methyl-hexadecanoyl, iso-C17) + Glycerol  (cytosol)
   MetaNetX MNXR80556

27. Phosphatidylserine syntase (n-C18:0), EC 2.7.8.8
   CDP-1,2-dioctadecanoylglycerol + L-serine => CMP + proton + phosphatidylserine (dioctadecanoyl, n-C18:0)  (cytosol)
   Genes: WP_021086093.1 or UNSWCD_RS02655
   MetaNetX MNXR69817

28. Phosphatidylserine decarboxylase (n-C18:0), EC 4.1.1.65
   proton + phosphatidylserine (dioctadecanoyl, n-C18:0) => Carbon dioxide + phosphatidylethanolamine (dioctadecanoyl, n-C18:0)  (cytosol)
   Genes: UNSWCD_RS02495 or UNSWCD_RS03235 or WP_002940105.1 or WP_002939604.1 or WP_002939563.1
   MetaNetX MNXR69806

29. palmitoyl-1-acylglycerol-3-phosphate O-acyltransferase, EC 2.3.1.51
   1-hexadecanoyl-sn-glycerol 3-phosphate + Palmitoyl-CoA (n-C16:0CoA) => Coenzyme A + 1,2-dihexadecanoyl-sn-glycerol 3-phosphate  (cytosol)
   Genes: UNSWCD_RS06515
   MetaNetX MNXR94332

30. CDP-diacylglycerol synthetase (n-C16:0), EC 2.7.7.41
   CTP + proton + 1,2-dihexadecanoyl-sn-glycerol 3-phosphate => CDP-1,2-dihexadecanoylglycerol + Diphosphate  (cytosol)
   Genes: WP_004317542.1 or UNSWCD_RS01270
   MetaNetX MNXR82153

31. Phosphatidylglycerol synthase (n-C16:0), EC 2.7.8.5
   CDP-1,2-dihexadecanoylglycerol + Glycerol 3-phosphate => CMP + proton + Phosphatidylglycerophosphate (dihexadecanoyl, n-C16:0)  (cytosol)
   Genes: UNSWCD_RS07215 or WP_002942169.1
   MetaNetX MNXR69695

32. phosphatidylglycerol phosphate phosphatase (n-C16:0), EC 3.1.3.27
   Water + Phosphatidylglycerophosphate (dihexadecanoyl, n-C16:0) => Phosphatidylglycerol (dihexadecanoyl, n-C16:0) + hydrogenphosphate  (cytosol)
   Genes: WP_002941068.1 or UNSWCD_RS05140
   MetaNetX MNXR69683

33. Phosphatidylserine syntase (n-C16:0), EC 2.7.8.8
   CDP-1,2-dihexadecanoylglycerol + L-serine => CMP + proton + phosphatidylserine (dihexadecanoyl, n-C16:0)  (cytosol)
   Genes: WP_021086093.1 or UNSWCD_RS02655
   MetaNetX MNXR69815

34. Phosphatidylserine decarboxylase (n-C16:0), EC 4.1.1.65
   proton + phosphatidylserine (dihexadecanoyl, n-C16:0) => Carbon dioxide + phosphatidylethanolamine (dihexadecanoyl, n-C16:0)  (cytosol)
   Genes: WP_002939604.1 or WP_002939563.1 or UNSWCD_RS03235 or UNSWCD_RS02495 or WP_002940105.1
   MetaNetX MNXR69804

35. isotetradecanoyl-1-acylglycerol-3-phosphate O-acyltransferase, EC 2.3.1.51
   1-isotetradecanoyl-sn-glycerol 3-phosphate (12-methyl-tridecanoyl, iso-C14) + fa1coa,Iso-C14:0 CoA Isotetradecanoyl-CoA => Coenzyme A + proton + 1,2-diisotetradecanoyl-sn-glycerol 3-phosphate (12-methyl-tridecanoyl, iso-C14)  (cytosol)
   Genes: UNSWCD_RS06515
   MetaNetX MNXR28673

36. isotetradecanoyl-phosphatidate cytidylyltransferase, EC 2.7.7.41
   CTP + proton + 1,2-diisotetradecanoyl-sn-glycerol 3-phosphate (12-methyl-tridecanoyl, iso-C14) => CDP-1,2-diisotetradecanoylglycerol (12-methyl-tridecanoyl, iso-C14) + Diphosphate  (cytosol)
   Genes: WP_004317542.1 or UNSWCD_RS01270
   MetaNetX MNXR80503

37. isotetradecanoyl-CDPdiacylglycerolsn-glycerol-3-phosphate 3-phosphatidyltransferase, EC 2.7.8.5
   CDP-1,2-diisotetradecanoylglycerol (12-methyl-tridecanoyl, iso-C14) + Glycerol 3-phosphate => CMP + proton + Phosphatidylglycerophosphate (12-methyltridecanoyl, iso-C14)  (cytosol)
   Genes: WP_002942169.1 or UNSWCD_RS07215
   MetaNetX MNXR28718

38. isotetradecanoyl-Phosphatidylglycerophosphate phosphohydrolase, EC 3.1.3.27
   Water + Phosphatidylglycerophosphate (12-methyltridecanoyl, iso-C14) => Phosphatidylglycerol (12-methyltridecanoyl, iso-C14) + hydrogenphosphate  (cytosol)
   Genes: UNSWCD_RS05140 or WP_002941068.1
   MetaNetX MNXR28724

39. isotetradecanoyl-CDPdiacylglycerol-serine O-phosphatidyltransferase, EC 2.7.8.8
   CDP-1,2-diisotetradecanoylglycerol (12-methyl-tridecanoyl, iso-C14) + L-serine => CMP + proton + Phosphatidylserine (12-methyl-tridecanoyl, iso-C14)  (cytosol)
   Genes: WP_021086093.1 or UNSWCD_RS02655
   MetaNetX MNXR28685

40. isotetradecanoyl-phosphatidylserine decarboxylase, EC 4.1.1.65
   proton + Phosphatidylserine (12-methyl-tridecanoyl, iso-C14) => Carbon dioxide + Phosphatidylethanolamine (12-methyl-tridecanoyl, iso-C14)  (cytosol)
   Genes: UNSWCD_RS03235 or UNSWCD_RS02495 or WP_002940105.1 or WP_002939604.1 or WP_002939563.1
   MetaNetX MNXR28691

41. isotetradecanoyl-glycerol-3-phosphate O-acyltransferase, EC 2.3.1.15
   Glycerol 3-phosphate + proton + fa1coa,Iso-C14:0 CoA Isotetradecanoyl-CoA => 1-isotetradecanoyl-sn-glycerol 3-phosphate (12-methyl-tridecanoyl, iso-C14) + Coenzyme A  (cytosol)
   Genes: WP_002942564.1 or (UNSWCD_RS08205 and UNSWCD_RS08180)
   MetaNetX MNXR28664

42. isopentadecanoyl-1-acylglycerol-3-phosphate O-acyltransferase, EC 2.3.1.51
   1-isopentadecanoyl-sn-glycerol 3-phosphate (13-methyl-tetradecanoyl, iso-C15) + fa3coa,Iso-C15:0 CoA Isopentadecanoyl-CoA => Coenzyme A + proton + 1,2-diisopentadecanoyl-sn-glycerol 3-phosphate (13-methyl-tetradecanoyl, iso-C15)  (cytosol)
   Genes: UNSWCD_RS06515
   MetaNetX MNXR28674

43. isopentadecanoyl-phosphatidate cytidylyltransferase, EC 2.7.7.41
   CTP + proton + 1,2-diisopentadecanoyl-sn-glycerol 3-phosphate (13-methyl-tetradecanoyl, iso-C15) => CDP-1,2-diisopentadecanoylglycerol (13-methyl-tetradecanoyl, iso-C15) + Diphosphate  (cytosol)
   Genes: WP_004317542.1 or UNSWCD_RS01270
   MetaNetX MNXR80504

44. isopentadecanoyl-CDPdiacylglycerolsn-glycerol-3-phosphate 3-phosphatidyltransferase, EC 2.7.8.5
   CDP-1,2-diisopentadecanoylglycerol (13-methyl-tetradecanoyl, iso-C15) + Glycerol 3-phosphate => CMP + proton + Phosphatidylglycerophosphate (13-methyltetradecanoyl, iso-C15)  (cytosol)
   Genes: UNSWCD_RS07215 or WP_002942169.1
   MetaNetX MNXR28719

45. isopentadecanoyl-Phosphatidylglycerophosphate phosphohydrolase, EC 3.1.3.27
   Water + Phosphatidylglycerophosphate (13-methyltetradecanoyl, iso-C15) => Phosphatidylglycerol (13-methyltetradecanoyl, iso-C15) + hydrogenphosphate  (cytosol)
   Genes: WP_002941068.1 or UNSWCD_RS05140
   MetaNetX MNXR28725

46. isopentadecanoyl-CDPdiacylglycerol-serine O-phosphatidyltransferase, EC 2.7.8.8
   CDP-1,2-diisopentadecanoylglycerol (13-methyl-tetradecanoyl, iso-C15) + L-serine => CMP + proton + Phosphatidylserine (13-methyl-tetradecanoyl, iso-C15)  (cytosol)
   Genes: WP_021086093.1 or UNSWCD_RS02655
   MetaNetX MNXR28686

47. isopentadecanoyl-phosphatidylserine decarboxylase, EC 4.1.1.65
   proton + Phosphatidylserine (13-methyl-tetradecanoyl, iso-C15) => Carbon dioxide + Phosphatidylethanolamine (13-methyl-tetradecanoyl, iso-C15)  (cytosol)
   Genes: WP_002940105.1 or UNSWCD_RS03235 or UNSWCD_RS02495 or WP_002939604.1 or WP_002939563.1
   MetaNetX MNXR28692

48. isopentadecanoyl-glycerol-3-phosphate O-acyltransferase, EC 2.3.1.15
   Glycerol 3-phosphate + proton + fa3coa,Iso-C15:0 CoA Isopentadecanoyl-CoA => 1-isopentadecanoyl-sn-glycerol 3-phosphate (13-methyl-tetradecanoyl, iso-C15) + Coenzyme A  (cytosol)
   Genes: WP_002942564.1 or (UNSWCD_RS08205 and UNSWCD_RS08180)
   MetaNetX MNXR28665

49. isoheptadecanoyl-1-acylglycerol-3-phosphate O-acyltransferase, EC 2.3.1.51
   1-isoheptadecanoyl-sn-glycerol 3-phosphate (15-methyl-hexadecanoyl, iso-C17) + fa11coa, Iso-C17:0 CoA Isoheptadecanoyl-CoA => Coenzyme A + 1,2-diisoheptadecanoyl-sn-glycerol 3-phosphate (15-methyl-hexadecanoyl, iso-C17)  (cytosol)
   Genes: UNSWCD_RS06515
   MetaNetX MNXR28672

50. isoheptadecanoyl-phosphatidate cytidylyltransferase, EC 2.7.7.41
   CTP + proton + 1,2-diisoheptadecanoyl-sn-glycerol 3-phosphate (15-methyl-hexadecanoyl, iso-C17) => CDP-1,2-diisoheptadecanoylglycerol (15-methyl-hexadecanoyl, iso-C17) + Diphosphate  (cytosol)
   Genes: WP_004317542.1 or UNSWCD_RS01270
   MetaNetX MNXR80501

51. isoheptadecanoyl-CDPdiacylglycerolsn-glycerol-3-phosphate 3-phosphatidyltransferase, EC 2.7.8.5
   CDP-1,2-diisoheptadecanoylglycerol (15-methyl-hexadecanoyl, iso-C17) + Glycerol 3-phosphate => CMP + proton + Phosphatidylglycerophosphate (15-methyl-hexadecanoyl, iso-C17)  (cytosol)
   Genes: WP_002942169.1 or UNSWCD_RS07215
   MetaNetX MNXR28716

52. isoheptadecanoyl-Phosphatidylglycerophosphate phosphohydrolase, EC 3.1.3.27
   Water + Phosphatidylglycerophosphate (15-methyl-hexadecanoyl, iso-C17) => Phosphatidylglycerol (15-methyl-hexadecanoyl, iso-C17) + hydrogenphosphate  (cytosol)
   Genes: UNSWCD_RS05140 or WP_002941068.1
   MetaNetX MNXR28722

53. isoheptadecanoyl-CDPdiacylglycerol-serine O-phosphatidyltransferase, EC 2.7.8.8
   CDP-1,2-diisoheptadecanoylglycerol (15-methyl-hexadecanoyl, iso-C17) + L-serine => CMP + proton + Phosphatidylserine (15-methyl-hexadecanoyl, iso-C17)  (cytosol)
   Genes: WP_021086093.1 or UNSWCD_RS02655
   MetaNetX MNXR28683

54. isoheptadecanoyl-phosphatidylserine decarboxylase, EC 4.1.1.65
   proton + Phosphatidylserine (15-methyl-hexadecanoyl, iso-C17) => Carbon dioxide + Phosphatidylethanolamine (15-methyl-hexadecanoyl, iso-C17)  (cytosol)
   Genes: WP_002940105.1 or UNSWCD_RS03235 or UNSWCD_RS02495 or WP_002939604.1 or WP_002939563.1
   MetaNetX MNXR28689

55. isoheptadecanoyl-glycerol-3-phosphate O-acyltransferase, EC 2.3.1.15
   Glycerol 3-phosphate + fa11coa, Iso-C17:0 CoA Isoheptadecanoyl-CoA => 1-isoheptadecanoyl-sn-glycerol 3-phosphate (15-methyl-hexadecanoyl, iso-C17) + Coenzyme A  (cytosol)
   Genes: WP_002942564.1 or (UNSWCD_RS08180 and UNSWCD_RS08205)
   MetaNetX MNXR28662

56. isohexadecanoyl-1-acylglycerol-3-phosphate O-acyltransferase, EC 2.3.1.51
   1-isohexadecanoyl-sn-glycerol 3-phosphate (14-methyl-pentadecanoyl, iso-C16) + fa6coa,Iso-C16:0 CoA Isohexadecanoyl-CoA => Coenzyme A + proton + 1,2-diisohexadecanoyl-sn-glycerol 3-phosphate (14-methyl-pentadecanoyl, iso-C16)  (cytosol)
   Genes: UNSWCD_RS06515
   MetaNetX MNXR28676

57. isohexadecanoyl-phosphatidate cytidylyltransferase, EC 2.7.7.41
   CTP + proton + 1,2-diisohexadecanoyl-sn-glycerol 3-phosphate (14-methyl-pentadecanoyl, iso-C16) => CDP-1,2-diisohexadecanoylglycerol (14-methyl-pentadecanoyl, iso-C16) + Diphosphate  (cytosol)
   Genes: WP_004317542.1 or UNSWCD_RS01270
   MetaNetX MNXR80506

58. isohexadecanoyl-CDPdiacylglycerolsn-glycerol-3-phosphate 3-phosphatidyltransferase, EC 2.7.8.5
   CDP-1,2-diisohexadecanoylglycerol (14-methyl-pentadecanoyl, iso-C16) + Glycerol 3-phosphate => CMP + proton + Phosphatidylglycerophosphate (14-methylpentadecanoyl, iso-C16)  (cytosol)
   Genes: WP_002942169.1 or UNSWCD_RS07215
   MetaNetX MNXR28721

59. isohexadecanoyl-Phosphatidylglycerophosphate phosphohydrolase, EC 3.1.3.27
   Water + Phosphatidylglycerophosphate (14-methylpentadecanoyl, iso-C16) => Phosphatidylglycerol (14-methylpentadecanoyl, iso-C16) + hydrogenphosphate  (cytosol)
   Genes: UNSWCD_RS05140 or WP_002941068.1
   MetaNetX MNXR28727

60. isohexadecanoyl-CDPdiacylglycerol-serine O-phosphatidyltransferase, EC 2.7.8.8
   CDP-1,2-diisohexadecanoylglycerol (14-methyl-pentadecanoyl, iso-C16) + L-serine => CMP + proton + Phosphatidylserine (14-methyl-pentadecanoyl, iso-C16)  (cytosol)
   Genes: WP_021086093.1 or UNSWCD_RS02655
   MetaNetX MNXR28688

61. isohexadecanoyl-phosphatidylserine decarboxylase, EC 4.1.1.65
   proton + Phosphatidylserine (14-methyl-pentadecanoyl, iso-C16) => Carbon dioxide + Phosphatidylethanolamine (14-methyl-pentadecanoyl, iso-C16)  (cytosol)
   Genes: UNSWCD_RS03235 or UNSWCD_RS02495 or WP_002940105.1 or WP_002939563.1 or WP_002939604.1
   MetaNetX MNXR28694

62. isohexadecanoyl-glycerol-3-phosphate O-acyltransferase, EC 2.3.1.15
   Glycerol 3-phosphate + proton + fa6coa,Iso-C16:0 CoA Isohexadecanoyl-CoA => 1-isohexadecanoyl-sn-glycerol 3-phosphate (14-methyl-pentadecanoyl, iso-C16) + Coenzyme A  (cytosol)
   Genes: WP_002942564.1 or (UNSWCD_RS08205 and UNSWCD_RS08180)
   MetaNetX MNXR28667

63. anteisopentadecanoyl-1-acylglycerol-3-phosphate O-acyltransferase, EC 2.3.1.51
   1-anteisopentadecanoyl-sn-glycerol 3-phosphate (12-methyl-tetradecanoyl, anteiso-C15) + fa4coa,Anteiso-C15:0 CoA Anteisopentadecanoyl-CoA => Coenzyme A + proton + 1,2-dianteisopentadecanoyl-sn-glycerol 3-phosphate (12-methyl-tetradecanoyl, anteiso-C15)  (cytosol)
   Genes: UNSWCD_RS06515
   MetaNetX MNXR28675

64. anteisopentadecanoyl-phosphatidate cytidylyltransferase, EC 2.7.7.41
   CTP + proton + 1,2-dianteisopentadecanoyl-sn-glycerol 3-phosphate (12-methyl-tetradecanoyl, anteiso-C15) => CDP-1,2-dianteisopentadecanoylglycerol (12-methyl-tetradecanoyl, anteiso-C15) + Diphosphate  (cytosol)
   Genes: WP_004317542.1 or UNSWCD_RS01270
   MetaNetX MNXR80505

65. anteisopentadecanoyl-CDPdiacylglycerolsn-glycerol-3-phosphate 3-phosphatidyltransferase, EC 2.7.8.5
   CDP-1,2-dianteisopentadecanoylglycerol (12-methyl-tetradecanoyl, anteiso-C15) + Glycerol 3-phosphate => CMP + proton + Phosphatidylglycerophosphate (12-methyl-tetradecanoyl, anteiso-C15)  (cytosol)
   Genes: WP_002942169.1 or UNSWCD_RS07215
   MetaNetX MNXR28720

Subsystem: Glycerophospholipid metabolism